One subsystem of EMBL GEMs Lactobacillus tucceti DSM 20183, a genome-scale metabolic model of Lactobacillus tucceti DSM 20183: 4 reactions and 5 genes.
The model file names no subsystems; reactions are grouped by the subsystem or pathway that their identifiers have in BiGG, VMH, KEGG or MetaCyc, so a group may be only a fragment of its pathway.

- Chorismate -> Prephenate in the cytosol. Chorismate mutase (EC 5.4.99.5), encoded by WP_057767109.1.
- NAD+ + Prephenate -> 3-(4-Hydroxyphenyl)pyruvate + CO2 + NADH in the cytosol. Prephenate dehydrogenase (EC 1.3.1.12), encoded by WP_057764057.1.
- 2-Oxoglutarate + L-Tyrosine <-> 3-(4-Hydroxyphenyl)pyruvate + L-Glutamate in the cytosol. Tyrosine transaminase (EC 2.6.1.1, 2.6.1.5, 2.6.1.57), encoded by WP_057764375.1 or WP_057765025.1.
- 2-Oxoglutarate + L-Phenylalanine <-> L-Glutamate + Phenylpyruvate in the cytosol. Phenylalanine transaminase (EC 2.6.1.9), encoded by WP_057764375.1 or WP_057765025.1 or WP_057767196.1.

Genes: WP_057767109.1, WP_057764375.1, WP_057765025.1, WP_057767196.1, WP_057764057.1

Subsystem: Tyrosine, Tryptophan, and Phenylalanine Metabolism